Organism: Scytalidium lignicola. Proteins placed by automatic annotation (unreviewed entries).

Sub-pathway: UDP-alpha-D-glucuronate from UDP-alpha-D-glucose
Step 1 of 1: UDP-glucose 6-dehydrogenase (EC 1.1.1.22). Genes: B7463_g10974 (A0A3E2GW99)
  UDP-alpha-D-glucose + 2 NAD(+) + H2O = UDP-alpha-D-glucuronate + 2 NADH + 3 H(+) [RHEA:23596]

Pathway: UDP-alpha-D-glucuronate biosynthesis (nucleotide-sugar biosynthesis) in Scytalidium lignicola.
